Protein modification > phosphorylation > TKL protein kinase superfamily > G-Lectin protein kinase families
Citrus clementina, MapMan bin assignment (PLAZA 5.0)

Identifier: 18.4.1.24
Parent bin: Protein modification > phosphorylation > TKL protein kinase superfamily
Child terms with annotated genes: Protein modification > phosphorylation > TKL protein kinase superfamily > G-Lectin protein kinase families > protein kinase (SD-1) (39); Protein modification > phosphorylation > TKL protein kinase superfamily > G-Lectin protein kinase families > protein kinase (SD-2) (19)

Protein modification > phosphorylation > TKL protein kinase superfamily > G-Lectin protein kinase families > protein kinase (SD-1) (39):
Ciclev10007572m.g Ciclev10007596m.g Ciclev10007685m.g Ciclev10007741m.g Ciclev10008568m.g Ciclev10010333m.g Ciclev10010341m.g Ciclev10010519m.g Ciclev10010532m.g Ciclev10010664m.g Ciclev10014273m.g Ciclev10027468m.g Ciclev10027849m.g LOC18038068 LOC18038493 LOC18052401 LOC18052407 LOC18052408 LOC18053200 LOC18053905 LOC18053907 LOC18053914 LOC18053915 LOC18053922 LOC18054400
LOC18054404 LOC18054405 LOC18054406 LOC18054407 LOC18054408 LOC18054409 LOC18054411 LOC18054412 LOC18054417 LOC18054689 LOC18054751 LOC18054762 LOC18054765 LOC18054768

Protein modification > phosphorylation > TKL protein kinase superfamily > G-Lectin protein kinase families > protein kinase (SD-2) (19):
LOC18046533, LOC18051451, LOC18038112, LOC18037528, Ciclev10024916m.g, LOC18031945, LOC18039370, LOC18054668, LOC18051618, Ciclev10018024m.g, LOC18053196, LOC18031287, LOC18039198, LOC18054824, LOC18053194, LOC18037017, LOC18039422, LOC18040139, LOC18042100
